Target: ACMSD
Organism: Homo sapiens
Evidence: text mining, prediction, high-throughput screens or automatic expansion of pathway diagrams; not curated as such by hand
Identifier: Q8TDX5
Protein name: 2-amino-3-carboxymuconate-6-semialdehyde decarboxylase

Text-mined or predicted regulation:
HNF4A (Hepatocyte nuclear factor 4-alpha) induces transcription of ACMSD [ExTRI; PMID 16807375]
Transcription factors without a cited paper, each regulates transcription of ACMSD: CEBPA, CTCF, EGR1, ESR1, FOS, FOXA1, GATA3, STAT1, TFAP2C [PAZAR, DoRothEA confidence D]